# Solute transport > carrier-mediated transport > APC superfamily > NCS-1 family > nucleobase cation transporter (PLUTO)

Organism: Solanum lycopersicum
Source: MapMan bin assignment (PLAZA 5.0)

Genes assigned to this bin (1):
- Solyc09g008550.4

Identifier: 24.2.3.2.1
Parent bin: Solute transport > carrier-mediated transport > APC superfamily > NCS-1 family
